XMP biosynthesis via de novo pathway in Massilia polaris

Class: Purine metabolism. Proteins placed by automatic annotation (unreviewed entries).

Sub-pathway: XMP from IMP
Step 1 of 1: IMP dehydrogenase (EC 1.1.1.205). Genes: guaB (HHL21_03220, A0A848HJF7)
  IMP + NAD(+) + H2O = XMP + NADH + H(+) [RHEA:11708]
